Pathway: Protein export - Leptospira cinconiae
KEGG pathway lcin03060
Organism: Leptospira cinconiae (Prokaryotes > Bacteria > Spirochaetota > Leptospira)
Derived from the reference map by orthology, which does not show that the pathway is active here.
Only part of this genome's gene assignments is listed here.
Class: Genetic Information Processing > Folding, sorting and degradation

The protein export is the active transport of proteins from the cytoplasm to the exterior of the cell, or to the periplasmic compartment in Gram-negative bacteria. The sec dependent pathway is the general protein export system that transports newly synthesized proteins into or across the cell membrane. The translocation channel is formed from a conserved trimeric membrane protein complex, called the Sec61/SecY complex. The twin-arginine translocation (Tat) pathway is another protein transport system that transports folded proteins in bacteria, archaea, and chloroplasts. Many Tat systems comprise three functionally different membrane proteins, TatA, TatB, and TatC, but TatA and TatE seem to have overlapping functions, with TatA having by far the more important role.

Genes:
- secA (AB3N61_09990): preprotein translocase subunit SecA [K03070; EC 7.4.2.8]
- secE (AB3N61_14000): preprotein translocase subunit SecE [K03073]
- secF (AB3N61_11130): preprotein translocase subunit SecF [K03074]
- secG (AB3N61_10695): preprotein translocase subunit SecG [K03075]
- secY (AB3N61_13700): preprotein translocase subunit SecY [K03076]
- lepB (AB3N61_04795): signal peptidase I [K03100; EC 3.4.21.89]
- lepB (AB3N61_10675): signal peptidase I [K03100; EC 3.4.21.89]
- lepB (AB3N61_15620): signal peptidase I [K03100; EC 3.4.21.89]
- tatC (AB3N61_10105): sec-independent protein translocase protein TatC [K03118]
- yajC (AB3N61_11145): preprotein translocase subunit YajC [K03210]
- yidC (AB3N61_00920): YidC/Oxa1 family membrane protein insertase [K03217]
